Degradation of flavonoids - Pontibacillus chungwhensis
KEGG pathway pchu00946
Organism: Pontibacillus chungwhensis (Prokaryotes > Bacteria > Bacilli > Pontibacillus)
Genes are placed on KEGG's reference pathway by orthology. The organism may not use every step.
Class: Metabolism > Biosynthesis of other secondary metabolites

[Reactions]
  Daidzin => Daidzein. Daidzin + H2O <=> Daidzein + beta-D-Glucose (R13051, EC 3.2.1.21). Catalysed by beta-glucosidase: QNI29_07765.
  Genistin => Genistein. Genistin + H2O <=> Genistein + beta-D-Glucose (R13052, EC 3.2.1.21). Catalysed by beta-glucosidase: QNI29_07765.
  Isoquercitrin => Quercetin. Isoquercitrin + H2O <=> Quercetin + beta-D-Glucose (R13065, EC 3.2.1.21). Catalysed by beta-glucosidase: QNI29_07765.
  Naringenin 7-O-beta-D-glucoside => Naringenin. Naringenin 7-O-beta-D-glucoside + H2O <=> Naringenin + beta-D-Glucose (R13081, EC 3.2.1.21). Catalysed by beta-glucosidase: QNI29_07765.
